Organism: Cyclopterus lumpus. Proteins placed by automatic annotation (unreviewed entries).

Sub-pathway: CDP-diacylglycerol from sn-glycerol 3-phosphate
Step 1 of 3: glycerol-3-phosphate 1-O-acyltransferase (EC 2.3.1.15). Genes: gpam (A0A8C2WUU3)
  sn-glycerol 3-phosphate + an acyl-CoA = a 1-acyl-sn-glycero-3-phosphate + CoA [RHEA:15325]
  sn-glycerol 3-phosphate + hexadecanoyl-CoA = 1-hexadecanoyl-sn-glycero-3-phosphate + CoA [RHEA:35723]
  sn-glycerol 3-phosphate + (9Z)-octadecenoyl-CoA = 1-(9Z-octadecenoyl)-sn-glycero-3-phosphate + CoA [RHEA:37199]
  dodecanoyl-CoA + sn-glycerol 3-phosphate = 1-dodecanoyl-sn-glycerol 3-phosphate + CoA [RHEA:35727]
  (9Z,12Z)-octadecadienoyl-CoA + sn-glycerol 3-phosphate = 1-(9Z,12Z)-octadecadienoyl-sn-glycero-3-phosphate + CoA [RHEA:37203]
  sn-glycerol 3-phosphate + octadecanoyl-CoA = 1-octadecanoyl-sn-glycero-3-phosphate + CoA [RHEA:37195]
  1-acyl-sn-glycero-3-phospho-(1'-sn-glycerol) + an acyl-CoA = a 1,2-diacyl-sn-glycero-3-phospho-(1'-sn-glycerol) + CoA [RHEA:33203]
Step 3 of 3: phosphatidate cytidylyltransferase (EC 2.7.7.41). Genes: tamm41 (A0A8C2WI08)
  a 1,2-diacyl-sn-glycero-3-phosphate + CTP + H(+) = a CDP-1,2-diacyl-sn-glycerol + diphosphate [RHEA:16229]
Step 3 of 3: phosphatidate cytidylyltransferase (EC 2.7.7.41). Genes: cds1 (A0A8C2XNK0)
  a 1,2-diacyl-sn-glycero-3-phosphate + CTP + H(+) = a CDP-1,2-diacyl-sn-glycerol + diphosphate [RHEA:16229]
  1-octadecanoyl-2-(5Z,8Z,11Z,14Z-eicosatetraenoyl)-sn-glycero-3-phosphate + CTP + H(+) = 1-octadecanoyl-2-(5Z,8Z,11Z,14Z-eicosatetraenoyl)-sn-glycero-3-cytidine-5'-diphosphate + diphosphate [RHEA:45648]
  1,2-di-(5Z,8Z,11Z,14Z)-eicosatetraenoyl-sn-glycero-3-phosphate + CTP + H(+) = 1,2-di-(5Z,8Z,11Z,14Z-eicosatetraenoyl)-sn-glycero-3-cytidine-5'-diphosphate + diphosphate [RHEA:45656]
  1-hexadecanoyl-2-(5Z,8Z,11Z,14Z-eicosatetraenoyl)-sn-glycero-3-phosphate + CTP + H(+) = 1-hexadecanoyl-2-(5Z,8Z,11Z,14Z-eicosatetraenoyl)-sn-glycero-3-cytidine-5'-diphosphate + diphosphate [RHEA:45652]
  1-octadecanoyl-2-(9Z,12Z-octadecadienoyl)-sn-glycero-3-phosphate + CTP + H(+) = 1-octadecanoyl-2-(9Z,12Z-octadecadienoyl)-sn-glycero-3-cytidine-5'-diphosphate + diphosphate [RHEA:45660]
  1,2-di-(9Z-octadecenoyl)-sn-glycero-3-phosphate + CTP + H(+) = 1,2-di-(9Z-octadecenoyl)-sn-glycero-3-cytidine-5'-diphosphate + diphosphate [RHEA:45676]
  1,2-di-(9Z,12Z-octadecadienoyl)-sn-glycero-3-phosphate + CTP + H(+) = 1,2-di-(9Z,12Z-octadecadienoyl)-sn-glycero-3-cytidine-5'-diphosphate + diphosphate [RHEA:45672]
  1-octadecanoyl-2-(4Z,7Z,10Z,13Z,16Z,19Z-docosahexaenoyl)-sn-glycero-3-phosphate + CTP + H(+) = 1-octadecanoyl-2-(4Z,7Z,10Z,13Z,16Z,19Z-docosahexaenoyl)-sn-glycero-3-cytidine-5'-diphosphate + diphosphate [RHEA:45668]
  1-octadecanoyl-2-(9Z-octadecenoyl)-sn-glycero-3-phosphate + CTP + H(+) = 1-octadecanoyl-2-(9Z-octadecenoyl)-sn-glycero-3-cytidine-5'-diphosphate + diphosphate [RHEA:45664]
Step 3 of 3: phosphatidate cytidylyltransferase (EC 2.7.7.41). Genes: cds1 (A0A8C2XR94)
  a 1,2-diacyl-sn-glycero-3-phosphate + CTP + H(+) = a CDP-1,2-diacyl-sn-glycerol + diphosphate [RHEA:16229]
  1-octadecanoyl-2-(5Z,8Z,11Z,14Z-eicosatetraenoyl)-sn-glycero-3-phosphate + CTP + H(+) = 1-octadecanoyl-2-(5Z,8Z,11Z,14Z-eicosatetraenoyl)-sn-glycero-3-cytidine-5'-diphosphate + diphosphate [RHEA:45648]
  1,2-di-(5Z,8Z,11Z,14Z)-eicosatetraenoyl-sn-glycero-3-phosphate + CTP + H(+) = 1,2-di-(5Z,8Z,11Z,14Z-eicosatetraenoyl)-sn-glycero-3-cytidine-5'-diphosphate + diphosphate [RHEA:45656]
  1-octadecanoyl-2-(9Z,12Z-octadecadienoyl)-sn-glycero-3-phosphate + CTP + H(+) = 1-octadecanoyl-2-(9Z,12Z-octadecadienoyl)-sn-glycero-3-cytidine-5'-diphosphate + diphosphate [RHEA:45660]
  1,2-di-(9Z,12Z-octadecadienoyl)-sn-glycero-3-phosphate + CTP + H(+) = 1,2-di-(9Z,12Z-octadecadienoyl)-sn-glycero-3-cytidine-5'-diphosphate + diphosphate [RHEA:45672]
  1,2-di-(9Z-octadecenoyl)-sn-glycero-3-phosphate + CTP + H(+) = 1,2-di-(9Z-octadecenoyl)-sn-glycero-3-cytidine-5'-diphosphate + diphosphate [RHEA:45676]
  1-octadecanoyl-2-(4Z,7Z,10Z,13Z,16Z,19Z-docosahexaenoyl)-sn-glycero-3-phosphate + CTP + H(+) = 1-octadecanoyl-2-(4Z,7Z,10Z,13Z,16Z,19Z-docosahexaenoyl)-sn-glycero-3-cytidine-5'-diphosphate + diphosphate [RHEA:45668]
  1-octadecanoyl-2-(9Z-octadecenoyl)-sn-glycero-3-phosphate + CTP + H(+) = 1-octadecanoyl-2-(9Z-octadecenoyl)-sn-glycero-3-cytidine-5'-diphosphate + diphosphate [RHEA:45664]
  1-hexadecanoyl-2-(5Z,8Z,11Z,14Z-eicosatetraenoyl)-sn-glycero-3-phosphate + CTP + H(+) = 1-hexadecanoyl-2-(5Z,8Z,11Z,14Z-eicosatetraenoyl)-sn-glycero-3-cytidine-5'-diphosphate + diphosphate [RHEA:45652]
Step 3 of 3: phosphatidate cytidylyltransferase (EC 2.7.7.41). Genes: cds2 (A0A8C3G6X0)
  a 1,2-diacyl-sn-glycero-3-phosphate + CTP + H(+) = a CDP-1,2-diacyl-sn-glycerol + diphosphate [RHEA:16229]
  1,2-di-(5Z,8Z,11Z,14Z)-eicosatetraenoyl-sn-glycero-3-phosphate + CTP + H(+) = 1,2-di-(5Z,8Z,11Z,14Z-eicosatetraenoyl)-sn-glycero-3-cytidine-5'-diphosphate + diphosphate [RHEA:45656]
  1-octadecanoyl-2-(5Z,8Z,11Z,14Z-eicosatetraenoyl)-sn-glycero-3-phosphate + CTP + H(+) = 1-octadecanoyl-2-(5Z,8Z,11Z,14Z-eicosatetraenoyl)-sn-glycero-3-cytidine-5'-diphosphate + diphosphate [RHEA:45648]
  1-octadecanoyl-2-(9Z,12Z-octadecadienoyl)-sn-glycero-3-phosphate + CTP + H(+) = 1-octadecanoyl-2-(9Z,12Z-octadecadienoyl)-sn-glycero-3-cytidine-5'-diphosphate + diphosphate [RHEA:45660]
  1-octadecanoyl-2-(9Z-octadecenoyl)-sn-glycero-3-phosphate + CTP + H(+) = 1-octadecanoyl-2-(9Z-octadecenoyl)-sn-glycero-3-cytidine-5'-diphosphate + diphosphate [RHEA:45664]
  1,2-di-(9Z,12Z-octadecadienoyl)-sn-glycero-3-phosphate + CTP + H(+) = 1,2-di-(9Z,12Z-octadecadienoyl)-sn-glycero-3-cytidine-5'-diphosphate + diphosphate [RHEA:45672]
  1-octadecanoyl-2-(4Z,7Z,10Z,13Z,16Z,19Z-docosahexaenoyl)-sn-glycero-3-phosphate + CTP + H(+) = 1-octadecanoyl-2-(4Z,7Z,10Z,13Z,16Z,19Z-docosahexaenoyl)-sn-glycero-3-cytidine-5'-diphosphate + diphosphate [RHEA:45668]
  1,2-di-(9Z-octadecenoyl)-sn-glycero-3-phosphate + CTP + H(+) = 1,2-di-(9Z-octadecenoyl)-sn-glycero-3-cytidine-5'-diphosphate + diphosphate [RHEA:45676]
  1-hexadecanoyl-2-(5Z,8Z,11Z,14Z-eicosatetraenoyl)-sn-glycero-3-phosphate + CTP + H(+) = 1-hexadecanoyl-2-(5Z,8Z,11Z,14Z-eicosatetraenoyl)-sn-glycero-3-cytidine-5'-diphosphate + diphosphate [RHEA:45652]
Step 3 of 3: phosphatidate cytidylyltransferase (EC 2.7.7.41). Genes: cds1 (A0A8C2XP74)
  a 1,2-diacyl-sn-glycero-3-phosphate + CTP + H(+) = a CDP-1,2-diacyl-sn-glycerol + diphosphate [RHEA:16229]
  1,2-di-(5Z,8Z,11Z,14Z)-eicosatetraenoyl-sn-glycero-3-phosphate + CTP + H(+) = 1,2-di-(5Z,8Z,11Z,14Z-eicosatetraenoyl)-sn-glycero-3-cytidine-5'-diphosphate + diphosphate [RHEA:45656]
  1-octadecanoyl-2-(9Z-octadecenoyl)-sn-glycero-3-phosphate + CTP + H(+) = 1-octadecanoyl-2-(9Z-octadecenoyl)-sn-glycero-3-cytidine-5'-diphosphate + diphosphate [RHEA:45664]
  1-octadecanoyl-2-(9Z,12Z-octadecadienoyl)-sn-glycero-3-phosphate + CTP + H(+) = 1-octadecanoyl-2-(9Z,12Z-octadecadienoyl)-sn-glycero-3-cytidine-5'-diphosphate + diphosphate [RHEA:45660]
  1-octadecanoyl-2-(5Z,8Z,11Z,14Z-eicosatetraenoyl)-sn-glycero-3-phosphate + CTP + H(+) = 1-octadecanoyl-2-(5Z,8Z,11Z,14Z-eicosatetraenoyl)-sn-glycero-3-cytidine-5'-diphosphate + diphosphate [RHEA:45648]
  1,2-di-(9Z,12Z-octadecadienoyl)-sn-glycero-3-phosphate + CTP + H(+) = 1,2-di-(9Z,12Z-octadecadienoyl)-sn-glycero-3-cytidine-5'-diphosphate + diphosphate [RHEA:45672]
  1-hexadecanoyl-2-(5Z,8Z,11Z,14Z-eicosatetraenoyl)-sn-glycero-3-phosphate + CTP + H(+) = 1-hexadecanoyl-2-(5Z,8Z,11Z,14Z-eicosatetraenoyl)-sn-glycero-3-cytidine-5'-diphosphate + diphosphate [RHEA:45652]
  1-octadecanoyl-2-(4Z,7Z,10Z,13Z,16Z,19Z-docosahexaenoyl)-sn-glycero-3-phosphate + CTP + H(+) = 1-octadecanoyl-2-(4Z,7Z,10Z,13Z,16Z,19Z-docosahexaenoyl)-sn-glycero-3-cytidine-5'-diphosphate + diphosphate [RHEA:45668]
  1,2-di-(9Z-octadecenoyl)-sn-glycero-3-phosphate + CTP + H(+) = 1,2-di-(9Z-octadecenoyl)-sn-glycero-3-cytidine-5'-diphosphate + diphosphate [RHEA:45676]
Step 3 of 3: phosphatidate cytidylyltransferase (EC 2.7.7.41). Genes: cds1 (A0A8C2Z5D2)
  a 1,2-diacyl-sn-glycero-3-phosphate + CTP + H(+) = a CDP-1,2-diacyl-sn-glycerol + diphosphate [RHEA:16229]
  1-octadecanoyl-2-(9Z-octadecenoyl)-sn-glycero-3-phosphate + CTP + H(+) = 1-octadecanoyl-2-(9Z-octadecenoyl)-sn-glycero-3-cytidine-5'-diphosphate + diphosphate [RHEA:45664]
  1-octadecanoyl-2-(5Z,8Z,11Z,14Z-eicosatetraenoyl)-sn-glycero-3-phosphate + CTP + H(+) = 1-octadecanoyl-2-(5Z,8Z,11Z,14Z-eicosatetraenoyl)-sn-glycero-3-cytidine-5'-diphosphate + diphosphate [RHEA:45648]
  1-octadecanoyl-2-(4Z,7Z,10Z,13Z,16Z,19Z-docosahexaenoyl)-sn-glycero-3-phosphate + CTP + H(+) = 1-octadecanoyl-2-(4Z,7Z,10Z,13Z,16Z,19Z-docosahexaenoyl)-sn-glycero-3-cytidine-5'-diphosphate + diphosphate [RHEA:45668]
  1-hexadecanoyl-2-(5Z,8Z,11Z,14Z-eicosatetraenoyl)-sn-glycero-3-phosphate + CTP + H(+) = 1-hexadecanoyl-2-(5Z,8Z,11Z,14Z-eicosatetraenoyl)-sn-glycero-3-cytidine-5'-diphosphate + diphosphate [RHEA:45652]
  1,2-di-(9Z,12Z-octadecadienoyl)-sn-glycero-3-phosphate + CTP + H(+) = 1,2-di-(9Z,12Z-octadecadienoyl)-sn-glycero-3-cytidine-5'-diphosphate + diphosphate [RHEA:45672]
  1-octadecanoyl-2-(9Z,12Z-octadecadienoyl)-sn-glycero-3-phosphate + CTP + H(+) = 1-octadecanoyl-2-(9Z,12Z-octadecadienoyl)-sn-glycero-3-cytidine-5'-diphosphate + diphosphate [RHEA:45660]
  1,2-di-(5Z,8Z,11Z,14Z)-eicosatetraenoyl-sn-glycero-3-phosphate + CTP + H(+) = 1,2-di-(5Z,8Z,11Z,14Z-eicosatetraenoyl)-sn-glycero-3-cytidine-5'-diphosphate + diphosphate [RHEA:45656]
  1,2-di-(9Z-octadecenoyl)-sn-glycero-3-phosphate + CTP + H(+) = 1,2-di-(9Z-octadecenoyl)-sn-glycero-3-cytidine-5'-diphosphate + diphosphate [RHEA:45676]
Step 3 of 3: phosphatidate cytidylyltransferase (EC 2.7.7.41). Genes: cds1 (A0A8C2XMV3)
  a 1,2-diacyl-sn-glycero-3-phosphate + CTP + H(+) = a CDP-1,2-diacyl-sn-glycerol + diphosphate [RHEA:16229]
  1-octadecanoyl-2-(9Z-octadecenoyl)-sn-glycero-3-phosphate + CTP + H(+) = 1-octadecanoyl-2-(9Z-octadecenoyl)-sn-glycero-3-cytidine-5'-diphosphate + diphosphate [RHEA:45664]
  1-octadecanoyl-2-(9Z,12Z-octadecadienoyl)-sn-glycero-3-phosphate + CTP + H(+) = 1-octadecanoyl-2-(9Z,12Z-octadecadienoyl)-sn-glycero-3-cytidine-5'-diphosphate + diphosphate [RHEA:45660]
  1,2-di-(9Z,12Z-octadecadienoyl)-sn-glycero-3-phosphate + CTP + H(+) = 1,2-di-(9Z,12Z-octadecadienoyl)-sn-glycero-3-cytidine-5'-diphosphate + diphosphate [RHEA:45672]
  1,2-di-(5Z,8Z,11Z,14Z)-eicosatetraenoyl-sn-glycero-3-phosphate + CTP + H(+) = 1,2-di-(5Z,8Z,11Z,14Z-eicosatetraenoyl)-sn-glycero-3-cytidine-5'-diphosphate + diphosphate [RHEA:45656]
  1-hexadecanoyl-2-(5Z,8Z,11Z,14Z-eicosatetraenoyl)-sn-glycero-3-phosphate + CTP + H(+) = 1-hexadecanoyl-2-(5Z,8Z,11Z,14Z-eicosatetraenoyl)-sn-glycero-3-cytidine-5'-diphosphate + diphosphate [RHEA:45652]
  1-octadecanoyl-2-(5Z,8Z,11Z,14Z-eicosatetraenoyl)-sn-glycero-3-phosphate + CTP + H(+) = 1-octadecanoyl-2-(5Z,8Z,11Z,14Z-eicosatetraenoyl)-sn-glycero-3-cytidine-5'-diphosphate + diphosphate [RHEA:45648]
  1-octadecanoyl-2-(4Z,7Z,10Z,13Z,16Z,19Z-docosahexaenoyl)-sn-glycero-3-phosphate + CTP + H(+) = 1-octadecanoyl-2-(4Z,7Z,10Z,13Z,16Z,19Z-docosahexaenoyl)-sn-glycero-3-cytidine-5'-diphosphate + diphosphate [RHEA:45668]
  1,2-di-(9Z-octadecenoyl)-sn-glycero-3-phosphate + CTP + H(+) = 1,2-di-(9Z-octadecenoyl)-sn-glycero-3-cytidine-5'-diphosphate + diphosphate [RHEA:45676]
Step 3 of 3: phosphatidate cytidylyltransferase (EC 2.7.7.41). Genes: cds2 (A0A8C3AAY4)
  a 1,2-diacyl-sn-glycero-3-phosphate + CTP + H(+) = a CDP-1,2-diacyl-sn-glycerol + diphosphate [RHEA:16229]
  1-octadecanoyl-2-(9Z-octadecenoyl)-sn-glycero-3-phosphate + CTP + H(+) = 1-octadecanoyl-2-(9Z-octadecenoyl)-sn-glycero-3-cytidine-5'-diphosphate + diphosphate [RHEA:45664]
  1-octadecanoyl-2-(4Z,7Z,10Z,13Z,16Z,19Z-docosahexaenoyl)-sn-glycero-3-phosphate + CTP + H(+) = 1-octadecanoyl-2-(4Z,7Z,10Z,13Z,16Z,19Z-docosahexaenoyl)-sn-glycero-3-cytidine-5'-diphosphate + diphosphate [RHEA:45668]
  1,2-di-(9Z-octadecenoyl)-sn-glycero-3-phosphate + CTP + H(+) = 1,2-di-(9Z-octadecenoyl)-sn-glycero-3-cytidine-5'-diphosphate + diphosphate [RHEA:45676]
  1-hexadecanoyl-2-(5Z,8Z,11Z,14Z-eicosatetraenoyl)-sn-glycero-3-phosphate + CTP + H(+) = 1-hexadecanoyl-2-(5Z,8Z,11Z,14Z-eicosatetraenoyl)-sn-glycero-3-cytidine-5'-diphosphate + diphosphate [RHEA:45652]
  1,2-di-(9Z,12Z-octadecadienoyl)-sn-glycero-3-phosphate + CTP + H(+) = 1,2-di-(9Z,12Z-octadecadienoyl)-sn-glycero-3-cytidine-5'-diphosphate + diphosphate [RHEA:45672]
  1,2-di-(5Z,8Z,11Z,14Z)-eicosatetraenoyl-sn-glycero-3-phosphate + CTP + H(+) = 1,2-di-(5Z,8Z,11Z,14Z-eicosatetraenoyl)-sn-glycero-3-cytidine-5'-diphosphate + diphosphate [RHEA:45656]
  1-octadecanoyl-2-(5Z,8Z,11Z,14Z-eicosatetraenoyl)-sn-glycero-3-phosphate + CTP + H(+) = 1-octadecanoyl-2-(5Z,8Z,11Z,14Z-eicosatetraenoyl)-sn-glycero-3-cytidine-5'-diphosphate + diphosphate [RHEA:45648]
  1-octadecanoyl-2-(9Z,12Z-octadecadienoyl)-sn-glycero-3-phosphate + CTP + H(+) = 1-octadecanoyl-2-(9Z,12Z-octadecadienoyl)-sn-glycero-3-cytidine-5'-diphosphate + diphosphate [RHEA:45660]
Step 3 of 3: phosphatidate cytidylyltransferase (EC 2.7.7.41). Genes: cds2 (A0A8C3A8P5)
  a 1,2-diacyl-sn-glycero-3-phosphate + CTP + H(+) = a CDP-1,2-diacyl-sn-glycerol + diphosphate [RHEA:16229]
  1-octadecanoyl-2-(9Z-octadecenoyl)-sn-glycero-3-phosphate + CTP + H(+) = 1-octadecanoyl-2-(9Z-octadecenoyl)-sn-glycero-3-cytidine-5'-diphosphate + diphosphate [RHEA:45664]
  1,2-di-(9Z,12Z-octadecadienoyl)-sn-glycero-3-phosphate + CTP + H(+) = 1,2-di-(9Z,12Z-octadecadienoyl)-sn-glycero-3-cytidine-5'-diphosphate + diphosphate [RHEA:45672]
  1,2-di-(5Z,8Z,11Z,14Z)-eicosatetraenoyl-sn-glycero-3-phosphate + CTP + H(+) = 1,2-di-(5Z,8Z,11Z,14Z-eicosatetraenoyl)-sn-glycero-3-cytidine-5'-diphosphate + diphosphate [RHEA:45656]
  1-octadecanoyl-2-(9Z,12Z-octadecadienoyl)-sn-glycero-3-phosphate + CTP + H(+) = 1-octadecanoyl-2-(9Z,12Z-octadecadienoyl)-sn-glycero-3-cytidine-5'-diphosphate + diphosphate [RHEA:45660]
  1-octadecanoyl-2-(5Z,8Z,11Z,14Z-eicosatetraenoyl)-sn-glycero-3-phosphate + CTP + H(+) = 1-octadecanoyl-2-(5Z,8Z,11Z,14Z-eicosatetraenoyl)-sn-glycero-3-cytidine-5'-diphosphate + diphosphate [RHEA:45648]
  1-hexadecanoyl-2-(5Z,8Z,11Z,14Z-eicosatetraenoyl)-sn-glycero-3-phosphate + CTP + H(+) = 1-hexadecanoyl-2-(5Z,8Z,11Z,14Z-eicosatetraenoyl)-sn-glycero-3-cytidine-5'-diphosphate + diphosphate [RHEA:45652]
  1-octadecanoyl-2-(4Z,7Z,10Z,13Z,16Z,19Z-docosahexaenoyl)-sn-glycero-3-phosphate + CTP + H(+) = 1-octadecanoyl-2-(4Z,7Z,10Z,13Z,16Z,19Z-docosahexaenoyl)-sn-glycero-3-cytidine-5'-diphosphate + diphosphate [RHEA:45668]
  1,2-di-(9Z-octadecenoyl)-sn-glycero-3-phosphate + CTP + H(+) = 1,2-di-(9Z-octadecenoyl)-sn-glycero-3-cytidine-5'-diphosphate + diphosphate [RHEA:45676]
Step 3 of 3: phosphatidate cytidylyltransferase (EC 2.7.7.41). Genes: cds2 (A0A8C3A7L3)
  a 1,2-diacyl-sn-glycero-3-phosphate + CTP + H(+) = a CDP-1,2-diacyl-sn-glycerol + diphosphate [RHEA:16229]
  1,2-di-(9Z,12Z-octadecadienoyl)-sn-glycero-3-phosphate + CTP + H(+) = 1,2-di-(9Z,12Z-octadecadienoyl)-sn-glycero-3-cytidine-5'-diphosphate + diphosphate [RHEA:45672]
  1-octadecanoyl-2-(9Z-octadecenoyl)-sn-glycero-3-phosphate + CTP + H(+) = 1-octadecanoyl-2-(9Z-octadecenoyl)-sn-glycero-3-cytidine-5'-diphosphate + diphosphate [RHEA:45664]
  1-octadecanoyl-2-(9Z,12Z-octadecadienoyl)-sn-glycero-3-phosphate + CTP + H(+) = 1-octadecanoyl-2-(9Z,12Z-octadecadienoyl)-sn-glycero-3-cytidine-5'-diphosphate + diphosphate [RHEA:45660]
  1-octadecanoyl-2-(5Z,8Z,11Z,14Z-eicosatetraenoyl)-sn-glycero-3-phosphate + CTP + H(+) = 1-octadecanoyl-2-(5Z,8Z,11Z,14Z-eicosatetraenoyl)-sn-glycero-3-cytidine-5'-diphosphate + diphosphate [RHEA:45648]
  1,2-di-(5Z,8Z,11Z,14Z)-eicosatetraenoyl-sn-glycero-3-phosphate + CTP + H(+) = 1,2-di-(5Z,8Z,11Z,14Z-eicosatetraenoyl)-sn-glycero-3-cytidine-5'-diphosphate + diphosphate [RHEA:45656]
  1-octadecanoyl-2-(4Z,7Z,10Z,13Z,16Z,19Z-docosahexaenoyl)-sn-glycero-3-phosphate + CTP + H(+) = 1-octadecanoyl-2-(4Z,7Z,10Z,13Z,16Z,19Z-docosahexaenoyl)-sn-glycero-3-cytidine-5'-diphosphate + diphosphate [RHEA:45668]
  1-hexadecanoyl-2-(5Z,8Z,11Z,14Z-eicosatetraenoyl)-sn-glycero-3-phosphate + CTP + H(+) = 1-hexadecanoyl-2-(5Z,8Z,11Z,14Z-eicosatetraenoyl)-sn-glycero-3-cytidine-5'-diphosphate + diphosphate [RHEA:45652]
  1,2-di-(9Z-octadecenoyl)-sn-glycero-3-phosphate + CTP + H(+) = 1,2-di-(9Z-octadecenoyl)-sn-glycero-3-cytidine-5'-diphosphate + diphosphate [RHEA:45676]
Step 3 of 3: phosphatidate cytidylyltransferase (EC 2.7.7.41). Genes: cds2 (A0A8C3G6R4)
  a 1,2-diacyl-sn-glycero-3-phosphate + CTP + H(+) = a CDP-1,2-diacyl-sn-glycerol + diphosphate [RHEA:16229]
  1,2-di-(9Z-octadecenoyl)-sn-glycero-3-phosphate + CTP + H(+) = 1,2-di-(9Z-octadecenoyl)-sn-glycero-3-cytidine-5'-diphosphate + diphosphate [RHEA:45676]
  1,2-di-(5Z,8Z,11Z,14Z)-eicosatetraenoyl-sn-glycero-3-phosphate + CTP + H(+) = 1,2-di-(5Z,8Z,11Z,14Z-eicosatetraenoyl)-sn-glycero-3-cytidine-5'-diphosphate + diphosphate [RHEA:45656]
  1-octadecanoyl-2-(5Z,8Z,11Z,14Z-eicosatetraenoyl)-sn-glycero-3-phosphate + CTP + H(+) = 1-octadecanoyl-2-(5Z,8Z,11Z,14Z-eicosatetraenoyl)-sn-glycero-3-cytidine-5'-diphosphate + diphosphate [RHEA:45648]
  1-octadecanoyl-2-(9Z,12Z-octadecadienoyl)-sn-glycero-3-phosphate + CTP + H(+) = 1-octadecanoyl-2-(9Z,12Z-octadecadienoyl)-sn-glycero-3-cytidine-5'-diphosphate + diphosphate [RHEA:45660]
  1,2-di-(9Z,12Z-octadecadienoyl)-sn-glycero-3-phosphate + CTP + H(+) = 1,2-di-(9Z,12Z-octadecadienoyl)-sn-glycero-3-cytidine-5'-diphosphate + diphosphate [RHEA:45672]
  1-hexadecanoyl-2-(5Z,8Z,11Z,14Z-eicosatetraenoyl)-sn-glycero-3-phosphate + CTP + H(+) = 1-hexadecanoyl-2-(5Z,8Z,11Z,14Z-eicosatetraenoyl)-sn-glycero-3-cytidine-5'-diphosphate + diphosphate [RHEA:45652]
  1-octadecanoyl-2-(9Z-octadecenoyl)-sn-glycero-3-phosphate + CTP + H(+) = 1-octadecanoyl-2-(9Z-octadecenoyl)-sn-glycero-3-cytidine-5'-diphosphate + diphosphate [RHEA:45664]
  1-octadecanoyl-2-(4Z,7Z,10Z,13Z,16Z,19Z-docosahexaenoyl)-sn-glycero-3-phosphate + CTP + H(+) = 1-octadecanoyl-2-(4Z,7Z,10Z,13Z,16Z,19Z-docosahexaenoyl)-sn-glycero-3-cytidine-5'-diphosphate + diphosphate [RHEA:45668]
Step 3 of 3: phosphatidate cytidylyltransferase (EC 2.7.7.41). Genes: cds1 (A0A8C2XST3)
  a 1,2-diacyl-sn-glycero-3-phosphate + CTP + H(+) = a CDP-1,2-diacyl-sn-glycerol + diphosphate [RHEA:16229]
  1,2-di-(9Z-octadecenoyl)-sn-glycero-3-phosphate + CTP + H(+) = 1,2-di-(9Z-octadecenoyl)-sn-glycero-3-cytidine-5'-diphosphate + diphosphate [RHEA:45676]
  1-octadecanoyl-2-(9Z,12Z-octadecadienoyl)-sn-glycero-3-phosphate + CTP + H(+) = 1-octadecanoyl-2-(9Z,12Z-octadecadienoyl)-sn-glycero-3-cytidine-5'-diphosphate + diphosphate [RHEA:45660]
  1-octadecanoyl-2-(4Z,7Z,10Z,13Z,16Z,19Z-docosahexaenoyl)-sn-glycero-3-phosphate + CTP + H(+) = 1-octadecanoyl-2-(4Z,7Z,10Z,13Z,16Z,19Z-docosahexaenoyl)-sn-glycero-3-cytidine-5'-diphosphate + diphosphate [RHEA:45668]
  1,2-di-(9Z,12Z-octadecadienoyl)-sn-glycero-3-phosphate + CTP + H(+) = 1,2-di-(9Z,12Z-octadecadienoyl)-sn-glycero-3-cytidine-5'-diphosphate + diphosphate [RHEA:45672]
  1,2-di-(5Z,8Z,11Z,14Z)-eicosatetraenoyl-sn-glycero-3-phosphate + CTP + H(+) = 1,2-di-(5Z,8Z,11Z,14Z-eicosatetraenoyl)-sn-glycero-3-cytidine-5'-diphosphate + diphosphate [RHEA:45656]
  1-octadecanoyl-2-(5Z,8Z,11Z,14Z-eicosatetraenoyl)-sn-glycero-3-phosphate + CTP + H(+) = 1-octadecanoyl-2-(5Z,8Z,11Z,14Z-eicosatetraenoyl)-sn-glycero-3-cytidine-5'-diphosphate + diphosphate [RHEA:45648]
  1-hexadecanoyl-2-(5Z,8Z,11Z,14Z-eicosatetraenoyl)-sn-glycero-3-phosphate + CTP + H(+) = 1-hexadecanoyl-2-(5Z,8Z,11Z,14Z-eicosatetraenoyl)-sn-glycero-3-cytidine-5'-diphosphate + diphosphate [RHEA:45652]
  1-octadecanoyl-2-(9Z-octadecenoyl)-sn-glycero-3-phosphate + CTP + H(+) = 1-octadecanoyl-2-(9Z-octadecenoyl)-sn-glycero-3-cytidine-5'-diphosphate + diphosphate [RHEA:45664]
Step 3 of 3: phosphatidate cytidylyltransferase (EC 2.7.7.41). Genes: cds2 (A0A8C3A736)
  a 1,2-diacyl-sn-glycero-3-phosphate + CTP + H(+) = a CDP-1,2-diacyl-sn-glycerol + diphosphate [RHEA:16229]
  1,2-di-(9Z-octadecenoyl)-sn-glycero-3-phosphate + CTP + H(+) = 1,2-di-(9Z-octadecenoyl)-sn-glycero-3-cytidine-5'-diphosphate + diphosphate [RHEA:45676]
  1-octadecanoyl-2-(4Z,7Z,10Z,13Z,16Z,19Z-docosahexaenoyl)-sn-glycero-3-phosphate + CTP + H(+) = 1-octadecanoyl-2-(4Z,7Z,10Z,13Z,16Z,19Z-docosahexaenoyl)-sn-glycero-3-cytidine-5'-diphosphate + diphosphate [RHEA:45668]
  1-octadecanoyl-2-(9Z-octadecenoyl)-sn-glycero-3-phosphate + CTP + H(+) = 1-octadecanoyl-2-(9Z-octadecenoyl)-sn-glycero-3-cytidine-5'-diphosphate + diphosphate [RHEA:45664]
  1,2-di-(5Z,8Z,11Z,14Z)-eicosatetraenoyl-sn-glycero-3-phosphate + CTP + H(+) = 1,2-di-(5Z,8Z,11Z,14Z-eicosatetraenoyl)-sn-glycero-3-cytidine-5'-diphosphate + diphosphate [RHEA:45656]
  1,2-di-(9Z,12Z-octadecadienoyl)-sn-glycero-3-phosphate + CTP + H(+) = 1,2-di-(9Z,12Z-octadecadienoyl)-sn-glycero-3-cytidine-5'-diphosphate + diphosphate [RHEA:45672]
  1-octadecanoyl-2-(5Z,8Z,11Z,14Z-eicosatetraenoyl)-sn-glycero-3-phosphate + CTP + H(+) = 1-octadecanoyl-2-(5Z,8Z,11Z,14Z-eicosatetraenoyl)-sn-glycero-3-cytidine-5'-diphosphate + diphosphate [RHEA:45648]
  1-octadecanoyl-2-(9Z,12Z-octadecadienoyl)-sn-glycero-3-phosphate + CTP + H(+) = 1-octadecanoyl-2-(9Z,12Z-octadecadienoyl)-sn-glycero-3-cytidine-5'-diphosphate + diphosphate [RHEA:45660]
  1-hexadecanoyl-2-(5Z,8Z,11Z,14Z-eicosatetraenoyl)-sn-glycero-3-phosphate + CTP + H(+) = 1-hexadecanoyl-2-(5Z,8Z,11Z,14Z-eicosatetraenoyl)-sn-glycero-3-cytidine-5'-diphosphate + diphosphate [RHEA:45652]

Pathway: CDP-diacylglycerol biosynthesis (phospholipid metabolism) in Cyclopterus lumpus.
